Organism: Homo sapiens
Category: Metabolite Pathway / Metabolic

Description
2-ethylpentanedioylcarnitine is an acylcarnitine. The general role of acylcarnitines is to transport acyl-groups, organic acids and fatty acids, from the cytoplasm into the mitochondria so that they can be broken down to produce energy. As part of this process, 2-ethylpentanedioic acid is first transported into the cell via the long-chain fatty acid transport protein 1 (FATP1). Once inside the cell it undergoes a reaction to form an acyl-CoA derivative called 2-ethylpentanedioyl-CoA. This reaction is facilitated by the long-chain fatty-acid CoA ligase 1 protein, which adds a CoA moiety to appropriate acyl groups. Many acyl-CoA groups will then further react with other zwitterionic compounds such as carnitine (to form acylcarnitines) and amino acids (to form acyl amides). The carnitine needed to form acylcarnitines inside the cell is transported into the cell by the organic cation/carnitine transporter 2. In forming an acylcarnitine derivative, 2-ethylpentanedioyl-CoA reacts with L-carnitine to form 2-ethylpentanedioylcarnitine. This reaction is catalyzed by carnitine O-palmitoyltransferase. This enzyme resides in the mitochondrial outer membrane. While this reaction takes place, the 2-ethylpentanedioylcarnitine is moved into the mitochondrial intermembrane space. Following the reaction, the newly synthesized acylcarnitine is transported into the mitochondrial matrix by a mitochondrial carnitine/acylcarnitine carrier protein found in the mitochondrial inner membrane. Once in the matrix, 2-ethylpentanedioylcarnitine can react with the carnitine O-palmitoyltransferase 2 enzyme found in the mitochondrial inner membrane to once again form 2-ethylpentanedioyl-CoA and L-carnitine. 2-ethylpentanedioyl-CoA then enters into the mitochondrial beta-oxidation pathway to form aceytl-CoA. Acetyl-CoA can go on to enter the TCA cycle, or it can react with L-carnitine to form L-acetylcarnitine in a reaction catalyzed by Carnitine O-acetyltransferase. This reaction can occur in both directions, and L-acetylcarnitine and CoA can react to form acetyl-CoA and L-carnitine in certain circumstances. Finally, acetyl-CoA in the cytosol can be catalyzed by acetyl-CoA carboxylase 1 to form malonyl-CoA, which inhibits the action of carnitine O-palmitoyltransferase 1, thereby preventing 2-ethylpentanedioylcarnitine from forming and thereby preventing it from being transported into the mitochondria.

Proteins
Carnitine O-palmitoyltransferase 1, liver isoform (CPT1A, P50416); Long-chain fatty acid transport protein 1 (SLC27A1, Q6PCB7); Mitochondrial carnitine/acylcarnitine carrier protein (SLC25A20, O43772); Long-chain-fatty-acid--CoA ligase 1 (ACSL1, P33121); Acetyl-CoA carboxylase 1 (ACACA, Q13085); Malonyl-CoA decarboxylase, mitochondrial (MLYCD, O95822); Carnitine O-palmitoyltransferase 2, mitochondrial (CPT2, P23786); Carnitine O-acetyltransferase (CRAT, P43155); Transporter

Genes in the diagram
SLC22A5

Compounds and other labels in the diagram
Acetyl-CoA; Adenosine monophosphate; Adenosine triphosphate; Biotin; Carbon dioxide; Coenzyme A; Fatty Acids; L-Acetylcarnitine; L-Carnitine; Magnesium; Malonyl-CoA; Manganese; Pyrophosphate

Reactions among these elements
1. Malonyl-CoA => Acetyl-CoA + Carbon dioxide; enzyme: Malonyl-CoA decarboxylase, mitochondrial (MLYCD)
2. Acetyl-CoA + L-Carnitine <=> L-Acetylcarnitine + Coenzyme A; enzyme: Carnitine O-acetyltransferase (CRAT)
3. L-Acetylcarnitine + L-Carnitine => Acetyl-CoA + Coenzyme A; enzyme: Carnitine O-acetyltransferase (CRAT)
4. Acetyl-CoA => Malonyl-CoA; enzyme: Acetyl-CoA carboxylase 1 (ACACA)

References
PMID 1607358, PMID 8584017, PMID 14702039, PMID 12189492, PMID 7892212

Pathway: Acylcarnitine 2-ethylpentanedioylcarnitine (SMP0123576, PW125032)